Regulon: DCAR_023482 targets
Species: Daucus carota
Database: PlantRegMap
Method: promoter scan with the factor's binding motif, no further support

Genes with the motif in their promoter (377):
DCAR_000177, DCAR_000225, DCAR_000562, DCAR_000671, DCAR_000704, DCAR_000954, DCAR_001059, DCAR_001077, DCAR_001230, DCAR_001244, DCAR_001256, DCAR_001281, DCAR_001321, DCAR_001322, DCAR_001515, DCAR_001610, DCAR_001848, DCAR_001877, DCAR_002062, DCAR_002076, DCAR_002088, DCAR_002091, DCAR_002122, DCAR_002139, DCAR_002140,
DCAR_002240, DCAR_002350, DCAR_002351, DCAR_002411, DCAR_002428, DCAR_002559, DCAR_002681, DCAR_002788, DCAR_002947, DCAR_003106, DCAR_003219, DCAR_003220, DCAR_003269, DCAR_003280, DCAR_003429, DCAR_003459, DCAR_003460, DCAR_003560, DCAR_003588, DCAR_003611, DCAR_004150, DCAR_004171, DCAR_004220, DCAR_004324, DCAR_004331,
DCAR_004503, DCAR_004526, DCAR_004667, DCAR_004737, DCAR_004747, DCAR_004805, DCAR_004828, DCAR_004839, DCAR_004840, DCAR_004966, DCAR_005014, DCAR_005020, DCAR_005105, DCAR_005346, DCAR_005396, DCAR_005430, DCAR_005482, DCAR_005484, DCAR_005552, DCAR_005639, DCAR_005716, DCAR_005839, DCAR_005950, DCAR_006025, DCAR_006033,
DCAR_006073, DCAR_006123, DCAR_006148, DCAR_006225, DCAR_006267, DCAR_006514, DCAR_006554, DCAR_006563, DCAR_006566, DCAR_006715, DCAR_006810, DCAR_006925, DCAR_007128, DCAR_007168, DCAR_007257, DCAR_007373, DCAR_007508, DCAR_007532, DCAR_007590, DCAR_007819, DCAR_007840, DCAR_007841, DCAR_007845, DCAR_007970, DCAR_008314,
DCAR_008596, DCAR_008658, DCAR_008768, DCAR_008931, DCAR_009122, DCAR_009137, DCAR_009159, DCAR_009313, DCAR_009318, DCAR_009398, DCAR_009416, DCAR_009465, DCAR_009474, DCAR_009678, DCAR_009901, DCAR_010014, DCAR_010027, DCAR_010037, DCAR_010240, DCAR_010599, DCAR_010638, DCAR_010718, DCAR_010728, DCAR_010780, DCAR_010843,
DCAR_010948, DCAR_010987, DCAR_011067, DCAR_011482, DCAR_011528, DCAR_011572, DCAR_011900, DCAR_011901, DCAR_012032, DCAR_012047, DCAR_012147, DCAR_012163, DCAR_012351, DCAR_012483, DCAR_012490, DCAR_012505, DCAR_012880, DCAR_012892, DCAR_013221, DCAR_013228, DCAR_013267, DCAR_013445, DCAR_013535, DCAR_013537, DCAR_013564,
DCAR_013572, DCAR_013586, DCAR_013682, DCAR_013872, DCAR_014061, DCAR_014215, DCAR_014228, DCAR_014518, DCAR_014548, DCAR_014592, DCAR_014602, DCAR_014642, DCAR_014789, DCAR_014800, DCAR_014805, DCAR_014903, DCAR_014938, DCAR_014983, DCAR_014987, DCAR_014994, DCAR_014997, DCAR_015098, DCAR_015199, DCAR_015420, DCAR_015479,
DCAR_015502, DCAR_015511, DCAR_015518, DCAR_015767, DCAR_015873, DCAR_015890, DCAR_015913, DCAR_016139, DCAR_016210, DCAR_016272, DCAR_016357, DCAR_016540, DCAR_016551, DCAR_016569, DCAR_016644, DCAR_016646, DCAR_016668, DCAR_016688, DCAR_016700, DCAR_016720, DCAR_016847, DCAR_016859, DCAR_016964, DCAR_017044, DCAR_017063,
DCAR_017088, DCAR_017168, DCAR_017227, DCAR_017251, DCAR_017276, DCAR_017287, DCAR_017420, DCAR_017660, DCAR_017683, DCAR_017685, DCAR_017705, DCAR_017717, DCAR_017982, DCAR_018118, DCAR_018181, DCAR_018188, DCAR_018290, DCAR_018321, DCAR_018354, DCAR_018360, DCAR_018363, DCAR_018407, DCAR_018421, DCAR_018483, DCAR_018491,
DCAR_018625, DCAR_018790, DCAR_018830, DCAR_018852, DCAR_018853, DCAR_019237, DCAR_019245, DCAR_019259, DCAR_019427, DCAR_019470, DCAR_019539, DCAR_019544, DCAR_019610, DCAR_019612, DCAR_019730, DCAR_019781, DCAR_020038, DCAR_020054, DCAR_020092, DCAR_020192, DCAR_020372, DCAR_020493, DCAR_020500, DCAR_020860, DCAR_020890,
DCAR_020920, DCAR_020955, DCAR_020983, DCAR_021220, DCAR_021282, DCAR_021379, DCAR_021393, DCAR_021429, DCAR_021454, DCAR_021479, DCAR_021518, DCAR_021650, DCAR_021651, DCAR_021742, DCAR_021865, DCAR_022018, DCAR_022085, DCAR_022139, DCAR_022146, DCAR_022299, DCAR_022463, DCAR_022511, DCAR_022527, DCAR_022565, DCAR_022635,
DCAR_022749, DCAR_022836, DCAR_023042, DCAR_023341, DCAR_023440, DCAR_023470, DCAR_023485, DCAR_023520, DCAR_023865, DCAR_023883, DCAR_023902, DCAR_024000, DCAR_024060, DCAR_024096, DCAR_024162, DCAR_024171, DCAR_024437, DCAR_024454, DCAR_024500, DCAR_024586, DCAR_024612, DCAR_024683, DCAR_024722, DCAR_024867, DCAR_024949,
DCAR_024954, DCAR_025002, DCAR_025013, DCAR_025137, DCAR_025222, DCAR_025258, DCAR_025394, DCAR_025471, DCAR_025634, DCAR_025650, DCAR_025668, DCAR_025685, DCAR_025895, DCAR_025935, DCAR_026201, DCAR_026202, DCAR_026596, DCAR_026629, DCAR_026724, DCAR_026923, DCAR_027036, DCAR_027058, DCAR_027398, DCAR_027426, DCAR_027443,
DCAR_027451, DCAR_027483, DCAR_027530, DCAR_027689, DCAR_027997, DCAR_028149, DCAR_028375, DCAR_028408, DCAR_028479, DCAR_028650, DCAR_028664, DCAR_028817, DCAR_028887, DCAR_028989, DCAR_029379, DCAR_029453, DCAR_029543, DCAR_029553, DCAR_029642, DCAR_029657, DCAR_029676, DCAR_029729, DCAR_029804, DCAR_029836, DCAR_029840,
DCAR_030028, DCAR_030077, DCAR_030155, DCAR_030399, DCAR_030518, DCAR_030550, DCAR_030636, DCAR_030708, DCAR_030763, DCAR_030778, DCAR_031003, DCAR_031069, DCAR_031113, DCAR_031162, DCAR_031183, DCAR_031233, DCAR_031283, DCAR_031288, DCAR_031363, DCAR_031774, DCAR_031988, DCAR_032177, DCAR_032178, DCAR_032211, DCAR_032328,
DCAR_032329, DCAR_032330
